Organism: Atribacter laminatus. Proteins placed by automatic annotation (unreviewed entries).

Sub-pathway: L-histidine from 5-phospho-alpha-D-ribose 1-diphosphate
Step 1 of 9: ATP phosphoribosyltransferase (EC 2.4.2.17). Genes: hisG (RT761_02028, A0A7T1AMU5)
  1-(5-phospho-beta-D-ribosyl)-ATP + diphosphate = 5-phospho-alpha-D-ribose 1-diphosphate + ATP [RHEA:18473]
Step 3 of 9: phosphoribosyl-AMP cyclohydrolase (EC 3.5.4.19); phosphoribosyl-ATP diphosphatase (EC 3.6.1.31). Genes: hisI (RT761_00191, A0A7T1AJD4)
  1-(5-phospho-beta-D-ribosyl)-5'-AMP + H2O = 1-(5-phospho-beta-D-ribosyl)-5-[(5-phospho-beta-D-ribosylamino)methylideneamino]imidazole-4-carboxamide [RHEA:20049]
  1-(5-phospho-beta-D-ribosyl)-ATP + H2O = 1-(5-phospho-beta-D-ribosyl)-5'-AMP + diphosphate + H(+) [RHEA:22828]
Step 4 of 9: 1-(5-phosphoribosyl)-5-[(5-phosphoribosylamino)methylideneamino]imidazole-4-carboxamide isomerase (EC 5.3.1.16). Genes: hisA (RT761_00189, A0A7T1AJD0)
  1-(5-phospho-beta-D-ribosyl)-5-[(5-phospho-beta-D-ribosylamino)methylideneamino]imidazole-4-carboxamide = 5-[(5-phospho-1-deoxy-D-ribulos-1-ylimino)methylamino]-1-(5-phospho-beta-D-ribosyl)imidazole-4-carboxamide [RHEA:15469]
Step 5 of 9: imidazole glycerol-phosphate synthase (EC 4.3.2.10). Genes: hisF (RT761_00190, A0A7T1AJE2)
  5-[(5-phospho-1-deoxy-D-ribulos-1-ylimino)methylamino]-1-(5-phospho-beta-D-ribosyl)imidazole-4-carboxamide + L-glutamine = D-erythro-1-(imidazol-4-yl)glycerol 3-phosphate + 5-amino-1-(5-phospho-beta-D-ribosyl)imidazole-4-carboxamide + L-glutamate + H(+) [RHEA:24793]
Step 5 of 9: imidazole glycerol-phosphate synthase (EC 4.3.2.10); glutaminase (EC 3.5.1.2). Genes: hisH (RT761_00188, A0A7T1AJD2)
  5-[(5-phospho-1-deoxy-D-ribulos-1-ylimino)methylamino]-1-(5-phospho-beta-D-ribosyl)imidazole-4-carboxamide + L-glutamine = D-erythro-1-(imidazol-4-yl)glycerol 3-phosphate + 5-amino-1-(5-phospho-beta-D-ribosyl)imidazole-4-carboxamide + L-glutamate + H(+) [RHEA:24793]
  L-glutamine + H2O = L-glutamate + NH4(+) [RHEA:15889]
Step 6 of 9: imidazoleglycerol-phosphate dehydratase (EC 4.2.1.19). Genes: hisB (RT761_00187, A0A7T1F285)
  D-erythro-1-(imidazol-4-yl)glycerol 3-phosphate = 3-(imidazol-4-yl)-2-oxopropyl phosphate + H2O [RHEA:11040]
Step 7 of 9: histidinol-phosphate transaminase (EC 2.6.1.9). Genes: hisC (RT761_02773, A0A7T1F495)
  L-histidinol phosphate + 2-oxoglutarate = 3-(imidazol-4-yl)-2-oxopropyl phosphate + L-glutamate [RHEA:23744]
Step 8 of 9: histidinol-phosphatase (EC 3.1.3.15). Genes: hisK (RT761_02005, A0A7T1AMS0)
  L-histidinol phosphate + H2O = L-histidinol + phosphate [RHEA:14465]

Not placed at a step:
Other members. Genes: hisZ (RT761_02029, A0A7T1AMT9)

Pathway: L-histidine biosynthesis (amino-acid biosynthesis) in Atribacter laminatus.
